EMBL GEMs Scytonema hofmanni UTEX 2349: Fructose and mannose metabolism
Organism: Scytonema hofmanni UTEX 2349
3 reactions and 5 genes.
The model file names no subsystems; reactions are grouped by the subsystem or pathway that their identifiers have in BiGG, VMH, KEGG or MetaCyc, so a group may be only a fragment of its pathway.

1. D Fructose 1 phosphate D glyceraldehyde 3 phosphate lyase, EC 4.1.2.13
   D-Fructose 1-phosphate ⇌ Dihydroxyacetone phosphate + D-Glyceraldehyde  (cytosol)
   Genes: WP_029635776.1

2. Mannose 1 phosphate guanylyltransferase, EC 2.7.7.13
   GTP + H+ + D-Mannose 1-phosphate → GDP-D-mannose + Diphosphate  (cytosol)
   Genes: WP_029633018.1 or WP_029633045.1

3. D sorbitol dehydrogenase  D fructose producing, EC 1.1.1.15
   NAD+ + D-Sorbitol → D-Fructose + H+ + NADH  (cytosol)
   Genes: WP_029633326.1 or WP_029636447.1

Genes: WP_029635776.1, WP_029633018.1, WP_029633045.1, WP_029633326.1, WP_029636447.1